One subsystem of AGORA2 Citrobacter koseri FDAARGOS 164, a genome-scale metabolic model of Citrobacter koseri FDAARGOS 164, version 2.01: 19 reactions and 15 genes.

1. Amylomaltase (maltotriose), EC 2.4.1.25
   Maltose + maltotriose => D-glucose + Maltotetraose  (cytosol)
   Genes: Citrobacter_koseri_FDAARGOS_164__.RAST.CDS.1322
   MetaNetX MNXR94163

2. Amylomaltase (maltotetraose), EC 2.4.1.25
   Maltose + Maltotetraose => D-glucose + maltopentaose  (cytosol)
   Genes: Citrobacter_koseri_FDAARGOS_164__.RAST.CDS.1322
   MetaNetX MNXR94164

3. Amylomaltase (maltopentaose), EC 2.4.1.25
   Maltose + maltopentaose => D-glucose + Maltohexaose  (cytosol)
   Genes: Citrobacter_koseri_FDAARGOS_164__.RAST.CDS.1322
   MetaNetX MNXR94165

4. Amylomaltase (maltohexaose), EC 2.4.1.25
   Maltose + Maltohexaose => D-glucose + maltoheptaose  (cytosol)
   Genes: Citrobacter_koseri_FDAARGOS_164__.RAST.CDS.1322
   MetaNetX MNXR94166

5. Maltodextrin phosphorylase (maltoheptaose), EC 2.4.1.1
   maltoheptaose + phosphate <=> D-Glucose 1-phosphate + Maltohexaose  (cytosol)
   Genes: Citrobacter_koseri_FDAARGOS_164__.RAST.CDS.1323
   MetaNetX MNXR39736

6. Maltodextrin phosphorylase (maltopentaose), EC 2.4.1.1
   maltopentaose + phosphate <=> D-Glucose 1-phosphate + Maltotetraose  (cytosol)
   Genes: Citrobacter_koseri_FDAARGOS_164__.RAST.CDS.1323
   MetaNetX MNXR83380

7. Maltodextrin phosphorylase (maltohexaose), EC 2.4.1.1
   Maltohexaose + phosphate <=> D-Glucose 1-phosphate + maltopentaose  (cytosol)
   Genes: Citrobacter_koseri_FDAARGOS_164__.RAST.CDS.1323
   MetaNetX MNXR39735

8. 1,4-beta-D-Glucan glucohydrolase, reversible, EC 3.2.1.21
   cellobiose + H2O <=> 2 beta D-glucose  (cytosol)
   Genes: Citrobacter_koseri_FDAARGOS_164__.RAST.CDS.4705
   MetaNetX MNXR14507

9. beta-fructofuranosidase, EC 3.2.1.26
   H2O + Sucrose 6-phosphate => D-Fructose + D-Glucose 6-phosphate  (cytosol)
   MetaNetX MNXR82862

10. alpha,alpha-trehalose-phosphate synthase (UDP-forming), EC 2.4.1.15
   D-Glucose 6-phosphate + UDPglucose => H+ + alpha,alpha-Trehalose 6-phosphate + UDP  (cytosol)
   Genes: Citrobacter_koseri_FDAARGOS_164__.RAST.CDS.4362
   MetaNetX MNXR69996

11. trehalose-6-phosphate hydrolase, EC 3.2.1.93
   H2O + alpha,alpha-Trehalose 6-phosphate => D-Glucose 6-phosphate + D-glucose  (cytosol)
   Genes: Citrobacter_koseri_FDAARGOS_164__.RAST.CDS.2212
   MetaNetX MNXR93690

12. trehalose-phosphatase, EC 3.1.3.12
   H2O + alpha,alpha-Trehalose 6-phosphate => phosphate + Trehalose  (cytosol)
   Genes: Citrobacter_koseri_FDAARGOS_164__.RAST.CDS.4363
   MetaNetX MNXR5121

13. Alpha, Alpha-Trehalase, EC 3.2.1.28
   H2O + Trehalose => 2 D-glucose  (cytosol)
   Genes: Citrobacter_koseri_FDAARGOS_164__.RAST.CDS.4228 or Citrobacter_koseri_FDAARGOS_164__.RAST.CDS.1438
   KEGG R06103; MetaNetX MNXR95163

14. glycogen synthase (ADPGlc), EC 2.4.1.21
   ADP alpha-D-glucoside(2-) => ADP + Glycogen + H+  (cytosol)
   Genes: Citrobacter_koseri_FDAARGOS_164__.RAST.CDS.1343
   MetaNetX MNXR80378

15. glycogen phosphorylase
   Glycogen + phosphate => D-Glucose 1-phosphate  (cytosol)
   Genes: Citrobacter_koseri_FDAARGOS_164__.RAST.CDS.1323 or Citrobacter_koseri_FDAARGOS_164__.RAST.CDS.1342
   MetaNetX MNXR93939

16. Alpha-Glucosidase, EC 3.2.1.20
   H2O + Maltose => 2 D-glucose  (cytosol)
   Genes: Citrobacter_koseri_FDAARGOS_164__.RAST.CDS.3232 or Citrobacter_koseri_FDAARGOS_164__.RAST.CDS.2823
   KEGG R00028; MetaNetX MNXR101350

17. maltose-6-phosphate hydrolase, EC 3.2.1.122
   H2O + Maltose 6-phosphate => D-Glucose 6-phosphate + D-glucose  (cytosol)
   Genes: Citrobacter_koseri_FDAARGOS_164__.RAST.CDS.1626
   MetaNetX MNXR93691

18. maltose O-acetyltransferase, EC 2.3.1.79
   Acetyl-CoA + Maltose <=> Acetyl-maltose + CoA  (cytosol)
   Genes: Citrobacter_koseri_FDAARGOS_164__.RAST.CDS.2894
   MetaNetX MNXR3392

19. UDPglucose Pyrophosphohydrolase, EC 3.6.1.45, 3.6.1.8, 3.6.1.9
   H2O + UDPglucose => D-Glucose 1-phosphate + 2 H+ + UMP  (cytosol)
   Genes: Citrobacter_koseri_FDAARGOS_164__.RAST.CDS.2916
   KEGG R00287; MetaNetX MNXR105070

Subsystem: Starch and sucrose metabolism